External stimuli response
Oryza brachyantha, MapMan bin assignment (PLAZA 5.0)

Identifier: 26
Child terms with annotated genes: External stimuli response > light (47); External stimuli response > symbiont (23); External stimuli response > virus (10); External stimuli response > carbon dioxide (4); External stimuli response > gravity (11); External stimuli response > temperature (15); External stimuli response > drought (2); External stimuli response > salinity (9); External stimuli response > toxic compounds (21); External stimuli response > damage (3); External stimuli response > pathogen (83)

External stimuli response > light (47):
- LOC102700386 (transcription factor bHLH77)
- LOC102701376 (transcription factor bHLH49)
- LOC102702351 (E3 ubiquitin-protein ligase COP1)
- LOC102702544 (transcription factor bHLH74-like)
- LOC102703956 (cryptochrome-1)
- LOC102704550 (transcription factor bHLH76-like)
- LOC102705273 (transcription factor bHLH137-like)
- LOC102709660 (F-box/kelch-repeat protein At1g30090)
- LOC102710675 (uncharacterized LOC102710675)
- LOC102711227 (transcription factor bHLH63-like)
- LOC102711960 (transcription factor bHLH49-like)
- LOC102714051 (adagio-like protein 3)
- LOC102714430 (ultraviolet-B receptor UVR8)
- LOC102716816 (protein GIGANTEA)
- LOC102716844 (cryptochrome-1)
- LOC102717140 (phytochrome A)
- LOC102718370 (transcription factor bHLH49)
- LOC102721063 (phytochrome C)
- LOC102722309 (adagio-like protein 1)
- OB0112G10060
- OB01G14600
- OB01G21830
- OB02G13370
- OB02G17160
- OB02G28920
- OB03G15700
- OB03G24740
- OB03G36770
- OB03G43250
- OB04G15460
- OB04G16610
- OB04G18940
- OB04G20490
- OB05G10240
- OB05G12600
- OB05G21580
- OB05G34000
- OB06G28840
- OB06G31370
- OB07G12160
- OB07G14580
- OB08G25860
- OB08G27870
- OB09G21960
- OB10G17400
- OB11G19520
- OB12G10010

External stimuli response > symbiont (23):
LOC102704969 LOC102707777 LOC102708938 LOC102713200 LOC102713535 LOC102715846 LOC102717694 LOC102722895 OB01G18420 OB01G18870 OB01G26620 OB01G47410 OB02G16350 OB03G12460 OB03G19710 OB03G21650 OB03G47700 OB05G28480 OB05G31600 OB06G12730 OB07G15030 OB09G16270 OB11G17130

External stimuli response > virus (10):
- LOC102703281 (protein BTR1)
- LOC102705176 (protein ESSENTIAL FOR POTEXVIRUS ACCUMULATION 1)
- LOC102707101 (ADP-ribosylation factor-like protein 8a)
- LOC102707508 (tobamovirus multiplication protein 1-like)
- LOC102711552 (tobamovirus multiplication protein 2A)
- LOC102712053 (ADP-ribosylation factor-like protein 8c)
- LOC102712613 (tobamovirus multiplication protein 2B-like)
- LOC102718435 (tobamovirus multiplication protein 3-like)
- OB04G27080
- OB10G24130

External stimuli response > carbon dioxide (4):
LOC102710831, LOC102711156, OB01G33480, OB06G29820

External stimuli response > gravity (11):
LOC102718520 OB06G18230 LOC102715062 OB11G21080 LOC102712807 OB03G30040 OB09G18200 OB07G26110 OB07G27610 OB03G31410 OB01G54190

External stimuli response > temperature (15):
LOC102702625, LOC102720101, OB02G23180, LOC102710598, LOC102716337, LOC102706744, LOC102702641, LOC102701164, LOC102721235, OB03G41770, OB03G24740, LOC102708800, OB08G12040, LOC102703557, LOC102709073

External stimuli response > drought (2):
LOC102701698, OB02G38170

External stimuli response > salinity (9):
- LOC102706234 (DELLA protein SLR1-like)
- LOC102706812 (calcineurin B-like protein 7)
- LOC102707091 (calcineurin B-like protein 8)
- LOC102707756 (DELLA protein SLR1)
- LOC102714106 (CBL-interacting protein kinase 24)
- LOC102716732 (calcineurin B-like protein 9)
- LOC102717305 (sodium/hydrogen exchanger 8)
- OB01G45540
- OB12G24670

External stimuli response > toxic compounds (21):
- LOC102699385 (protein IN2-1 homolog B)
- LOC102699814 (arsenate reductase 2.1)
- LOC102701180 (thiosulfate sulfurtransferase 16, chloroplastic-like)
- LOC102703080 (metallothionein-like protein 4C)
- LOC102704221 (arsenate reductase 2.2)
- LOC102704403 (metallothionein-like protein 1B)
- LOC102707862 (ABC transporter C family member 2-like)
- LOC102709894 (thiosulfate sulfurtransferase 18-like)
- LOC102716727 (metallothionein-like protein 2A)
- LOC102717159 (glutathione gamma-glutamylcysteinyltransferase 1-like)
- OB01G16450
- OB02G10250
- OB02G13700
- OB03G22960
- OB04G13980
- OB04G32550
- OB05G15980
- OB05G24460
- OB11G28040
- OB12G23230
- OB12G23250

External stimuli response > damage (3):
OB01G39220, LOC102699888, OB08G23950

External stimuli response > pathogen (83):
- LOC102701527 (serine/threonine-protein kinase BSK1-2-like)
- LOC102701840 (probable serine/threonine-protein kinase PBL7)
- LOC102704669 (receptor-like cytoplasmic kinase 176)
- LOC102704724 (protein SAR DEFICIENT 1-like)
- LOC102706503 (polygalacturonase inhibitor 1-like)
- LOC102706659 (polygalacturonase inhibitor-like)
- LOC102706993 (negative regulator of systemic acquired resistance SNI1)
- LOC102707851 (ABC transporter F family member 4)
- LOC102707859 (RPM1-interacting protein 4-like)
- LOC102707895 (protein SAR DEFICIENT 1-like)
- LOC102708443 (transcription factor HBP-1b(c38)-like)
- LOC102708599 (transcription factor TGA2.2)
- LOC102708631 (polygalacturonase inhibitor 1)
- LOC102709708 (calmodulin-binding protein 60 B-like)
- LOC102709739 (polygalacturonase inhibitor-like)
- LOC102710592 (receptor-like cytoplasmic kinase 176)
- LOC102710808 (LRR receptor kinase BAK1)
- LOC102711114 (putative disease resistance protein At5g47280)
- LOC102711870 (receptor-like cytoplasmic kinase 176)
- LOC102712064 (receptor-like cytoplasmic kinase 176)
- LOC102712240 (RPM1-interacting protein 4-like)
- LOC102712589 (WRKY transcription factor WRKY24)
- LOC102713217 (transcription factor TGA2.3)
- LOC102714037 (chitin elicitor receptor kinase 1)
- LOC102714327 (cysteine-rich receptor-like protein kinase 6)
- LOC102714360 (calmodulin-binding protein 60 A-like)
- LOC102715531 (calmodulin-binding protein 60 A-like)
- LOC102717614 (LRR receptor kinase SERK2)
- LOC102717901 (receptor-like cytoplasmic kinase 185)
- LOC102718040 (calmodulin-binding protein 60 D-like)
- LOC102718082 (LRR receptor-like serine/threonine-protein kinase FLS2)
- LOC102718397 (protein SAR DEFICIENT 1-like)
- LOC102720488 (calmodulin-binding protein 60 D-like)
- LOC102721752 (transcription factor TGA2.1)
- LOC102722444 (receptor-like cytoplasmic kinase 185)
- LOC102722649 (serine/threonine-protein kinase PCRK1-like)
- LOC102723023 (serine/threonine-protein kinase PBS1)
- LOC107304055 (defensin Ec-AMP-D1-like)
- LOC107304063 (defensin Ec-AMP-D1-like)
- LOC107304115 (defensin-like protein CAL1)
- OB0065G10010
- OB0065G10040
- OB0088G10020
- OB01G16000
- OB01G22290
- OB01G23010
- OB01G43330
- OB01G51960
- OB02G14730
- OB02G17680
- OB02G27060
- OB02G32200
- OB02G38070
- OB02G41270
- OB02G41280
- OB03G12370
- OB03G12670
- OB03G24200
- OB03G43010
- OB04G12830
- OB04G13790
- OB04G13820
- OB04G17950
- OB04G35960
- OB04G35970
- OB05G10390
- OB05G16620
- OB05G20640
- OB05G27610
- OB05G28690
- OB06G17630
- OB07G21220
- OB07G26580
- OB09G15920
- OB09G21750
- OB09G25260
- OB10G18840
- OB10G24410
- OB11G14570
- OB11G26670
- OB11G26720
- OB12G22080
- OB12G22420
